Glycerolipid metabolism - Comamonas testosteroni TK102
KEGG pathway ctes00561
Organism: Comamonas testosteroni TK102 (Prokaryotes > Bacteria > Betaproteobacteria > Comamonas)
The steps and any description are KEGG's general ones. This genome's genes are matched to them by orthology.
Only part of this genome's gene assignments is listed here.
Class: Metabolism > Lipid metabolism

## Reactions
* Glycerol => sn-Glycerol 3-phosphate. ATP + Glycerol <=> ADP + sn-Glycerol 3-phosphate (R00847, EC 2.7.1.30). Catalysed by glycerol kinase: glpK (O987_26305).
* Acyl phosphate + sn-Glycerol 3-phosphate => 1-Acyl-sn-glycerol 3-phosphate. Acyl phosphate + sn-Glycerol 3-phosphate <=> 1-Acyl-sn-glycerol 3-phosphate + Orthophosphate (R12241, EC 2.3.1.275). Catalysed by acyl phosphate:glycerol-3-phosphate acyltransferase: O987_11000.
* 1,2-Diacyl-sn-glycerol => Phosphatidate. ATP + 1,2-Diacyl-sn-glycerol <=> ADP + Phosphatidate (R02240, EC 2.7.1.107). Catalysed by diacylglycerol kinase (ATP): O987_10250, O987_14485.
* D-Glyceraldehyde <=> D-Glycerate. D-Glyceraldehyde + NAD+ + H2O <=> D-Glycerate + NADH + H+ (R01752, EC 1.2.1.3). Catalysed by aldehyde dehydrogenase (NAD+): O987_00965.
* D-Glycerate => 2-Phospho-D-glycerate. D-Glycerate + ATP <=> 2-Phospho-D-glycerate + ADP (R08572, EC 2.7.1.165). Catalysed by glycerate 2-kinase: O987_21645.
* Acyl-[acyl-carrier protein] => Acyl phosphate. Acyl-[acyl-carrier protein] + Orthophosphate <=> Acyl phosphate + Acyl-carrier protein (R12240, EC 2.3.1.274). Catalysed by phosphate acyltransferase: O987_05385.
